Pathway: Pentose and glucuronate interconversions - Glutamicibacter arilaitensis
KEGG pathway aai00040
Organism: Glutamicibacter arilaitensis (Prokaryotes > Bacteria > Actinomycetota > Glutamicibacter)
Projected from a reference pathway through KEGG orthologs, so not all of it need apply to this organism.
Class: Metabolism > Carbohydrate metabolism

## Reactions
  UDP-glucose <=> UDP-glucuronate. UDP-glucose + H2O + 2 NAD+ <=> UDP-glucuronate + 2 NADH + 2 H+ (R00286, EC 1.1.1.22). Catalysed by UDPglucose 6-dehydrogenase: AARI_23120.
  D-Xylulose <=> D-Xylulose 5-phosphate. ATP + D-Xylulose <=> ADP + D-Xylulose 5-phosphate (R01639, EC 2.7.1.17). Catalysed by xylulokinase: xylB (AARI_01710), xylB (AARI_02200).
  D-Glucose 1-phosphate => UDP-glucose. UTP + D-Glucose 1-phosphate <=> Diphosphate + UDP-glucose (R00289, EC 2.7.7.9). Catalysed by UTP--glucose-1-phosphate uridylyltransferase: galU (AARI_14490).
  2,5-Dioxopentanoate => 2-Oxoglutarate. 2,5-Dioxopentanoate + NAD+ + H2O <=> 2-Oxoglutarate + NADH + H+ (R11768, EC 1.2.1.-). Catalysed by alpha-ketoglutaric semialdehyde dehydrogenase: AARI_05900.
  D-Xylose <=> D-Xylulose (R01432, EC 5.3.1.5). Catalysed by xylose isomerase: xylA (AARI_02210).
  Xylitol => D-Xylose. Xylitol + Oxygen <=> D-Xylose + Hydrogen peroxide (R07152, EC 1.1.3.41). Catalysed by alditol oxidase: AARI_02190.
  D-Ribulose 5-phosphate <=> D-Xylulose 5-phosphate (R01529, EC 5.1.3.1). Catalysed by ribulose-phosphate 3-epimerase: rpe (AARI_19650).
  L-Arabinose <=> L-Ribulose (R01761, EC 5.3.1.4). Catalysed by L-arabinose isomerase: araA (AARI_33660).
  L-Ribulose 5-phosphate <=> D-Xylulose 5-phosphate (R05850, EC 5.1.3.4). Catalysed by L-ribulose-5-phosphate 4-epimerase: araD (AARI_33670).
